Organism: Staphylococcus massiliensis S46. Proteins placed by automatic annotation (unreviewed entries).

Sub-pathway: (4-hydroxyphenyl)pyruvate from prephenate (NAD(+) route)
Step 1 of 1: prephenate dehydrogenase (EC 1.3.1.12). Genes: C273_08276 (K9AIC9)
  prephenate + NAD(+) = 3-(4-hydroxyphenyl)pyruvate + CO2 + NADH [RHEA:13869]

Pathway: L-tyrosine biosynthesis (amino-acid biosynthesis) in Staphylococcus massiliensis S46.
